Lewis blood group biosynthesis

Organism: Bos taurus
Source: Reactome R-BTA-9037629; GO: oligosaccharide biosynthetic process (GO:0009312)

Inferred computationally, by protein orthology, from the curated human pathway; names of forms and residue numbers follow that pathway's proteins.

Evidence (PubMed): 20452433, 21301059, 12829015, 27599872, 27148485, 29527514, 28241499, 15158662

Part of: Blood group systems biosynthesis

Steps, following the curated links (steps without a link are placed after those that make their inputs):

Step 1: B3GALTs transfer Gal to GlcNAc-β1,3-Gal-R to form Type 1 chain
Equation: GlcNAc-β1,3-Gal-R + UDP-Gal -> UDP + Type 1 chain
Takes place in: Golgi lumen
Catalysed by: B3GALTs [Golgi membrane], N-acetyl-beta-D-glucosaminide beta-(1,3)-galactosyltransferase activity (EC 2.4.1.86)
Where:
  GlcNAc-β1,3-Gal-R = GlcNAc-beta1,3-Gal-R
  UDP-Gal = UDP-alpha-D-galactose(2-)
  Type 1 chain = beta-D-Gal-(1->3)-beta-D-GlcNAc-(1->3)-alpha-D-Gal-yl group
  B3GALTs = any of B3GALT2, B3GALT4, B3GALT5 homologue F1MSJ4
Evidence (PubMed): 9582303, 12222957, 10212226
Leads to: step 6, step 2

Step 2: ST3GAL3 transfers Neu5Ac to Type 1 chain to form Type 1 MSGG
Equation: CMP-Neu5Ac + Type 1 chain -> Type 1 MSGG + CMP
Takes place in: Golgi lumen
Catalysed by: ST3GAL3 [Golgi membrane], beta-galactoside (CMP) alpha-2,3-sialyltransferase activity (EC 2.4.3.4)
Where:
  CMP-Neu5Ac = CMP-N-acetyl-beta-neuraminate(2-)
  Type 1 MSGG = Type 1 monosialylgalactosylgloboside
  CMP = cytidine 5'-monophosphate(2-)
Evidence (PubMed): 8333853
Leads to: step 3, step 5

Step 3: ST6GALNAC6 transfers Neu5Ac to Type 1 MSGG to form Type 1 DSGG
Equation: CMP-Neu5Ac + Type 1 MSGG -> Type 1 DSGG + CMP
Takes place in: Golgi lumen
Catalysed by: ST6GALNAC6 [Golgi membrane], alpha-N-acetylgalactosaminide alpha-2,6-sialyltransferase activity (EC 2.4.3.3)
Where:
  Type 1 DSGG = Type 1 disialyl-paragloboside
Evidence (PubMed): 17123352
Leads to: step 4

Step 4: FUT3 transfers Fuc to Type 1 DSGG to form dsLeA
Equation: GDP-Fuc + Type 1 DSGG -> dsLeA + GDP
Takes place in: Golgi lumen
Catalysed by: FUT6(1-361) [Golgi membrane], alpha-(1->3)-fucosyltransferase activity (EC 2.4.1)
Where:
  GDP-Fuc = GDP-beta-L-fucose(2-)
  dsLeA = disialyl-Lewis A antigen
Evidence (PubMed): 1977660

Step 5: FUT3 transfers Fuc to Type 1 MSGG to form sLeA
Equation: GDP-Fuc + Type 1 MSGG -> GDP + sLeA
Takes place in: Golgi lumen
Catalysed by: FUT6(1-361) [Golgi membrane], alpha-(1->3)-fucosyltransferase activity (EC 2.4.1)
Where:
  sLeA = alpha-Neu5Ac-(2->3)-beta-D-Gal-(1->3)-[alpha-L-Fuc-(1->4)]-D-GlcNAc
Evidence (PubMed): 1977660, 15158662

Step 6: FUT3 transfers Fuc to Type 1 chains to form LeA
Equation: GDP-Fuc + Type 1 chain -> LeA + GDP
Takes place in: Golgi lumen
Catalysed by: FUT6(1-361) [Golgi membrane], 3-galactosyl-N-acetylglucosaminide 4-alpha-L-fucosyltransferase activity (EC 2.4.1.65)
Where:
  LeA = alpha-L-Fucp-(1->4)-[beta-D-Galp-(1->3)]-beta-D-GlcpNAc-(1->3)-beta-D-Galp-(1->4)-D-Glcp
Evidence (PubMed): 8240337, 1977660

Step 7: FUT2 transfers Fuc to LeA to form LeB
Equation: GDP-Fuc + LeA -> LeB + GDP
Takes place in: Golgi lumen
Catalysed by: FUT2 [Golgi membrane], galactoside 2-alpha-L-fucosyltransferase activity (EC 2.4.1.69)
Where:
  LeB = alpha-L-Fucp-(1->2)-beta-D-Galp-(1->3)-[alpha-L-Fucp-(1->4)]-D-GlcNAc
Evidence (PubMed): 7876235, 9219535
Follows, from another pathway: FUT2 transfers Fuc to Type 1 chains to form H antigen-sec (in ABO blood group biosynthesis)

Step 8: ST3GAL3,4,6 transfer Neu5Ac to Type 2 chain to form Type 2 MSGG
Equation: CMP-Neu5Ac + Type 2 chain -> Type 2 MSGG + CMP
Takes place in: Golgi lumen
Catalysed by: ST3GAL3,4,6 [Golgi membrane], beta-galactoside (CMP) alpha-2,3-sialyltransferase activity (EC 2.4.3.4)
Where:
  Type 2 chain = alpha-D-Gal-(1->3)-alpha-D-GlcNAc-(1->4)-D-Gal-yl group
  Type 2 MSGG = Type 2 monosialylgalactosylgloboside
  ST3GAL3,4,6 = any of ST3GAL3, ST3GAL4, ST3GAL6
Evidence (PubMed): 8288606, 25061176, 8333853, 10206952
Leads to: step 10, step 9

Step 9: FUT3,5,6,7 transfers Fuc to Type 2 MSGG to form sLeX
Equation: GDP-Fuc + Type 2 MSGG -> GDP + sLeX
Takes place in: Golgi lumen
Catalysed by: FUT3,5,6,7 [Golgi membrane], alpha-(1->3)-fucosyltransferase activity (EC 2.4.1)
Where:
  sLeX = alpha-Neup5Ac-(2->3)-beta-D-Galp-(1->4)-[alpha-L-Fucp-(1->3)]-D-GlcpNAc
  FUT3,5,6,7 = any of FUT6(1-361), FUT7
Evidence (PubMed): 21978830, 1520296, 20965272, 1740457, 8207002, 1977660

Step 10: B4GALNT2 transfers GalNAc to Type 2 MSGG to form Sda
Equation: Type 2 MSGG + UDP-GalNAc -> UDP + Sda
Takes place in: Golgi lumen
Catalysed by: B4GALNT2 [Golgi membrane], acetylgalactosaminyltransferase activity (EC 2.4.1)
Where:
  UDP-GalNAc = UDP-N-acetyl-D-galactosamine(2-)
  Sda = beta-D-GalpNAc-(1->4)-[alpha-Neup5Ac-(2->3)]-beta-D-Galp-(1->4)-beta-D-GlcpNAc-(1->3)-D-Galp
Evidence (PubMed): 24112972, 24953560, 12678917, 14688233

Step 11: FUT4,5,9 transfer Fuc to Type 2 chains to form LeX
Equation: GDP-Fuc + Type 2 chain -> GDP + LeX
Takes place in: Golgi lumen
Catalysed by: FUT4,5,9 [Golgi membrane], alpha-(1->3)-fucosyltransferase activity (EC 2.4.1)
Where:
  LeX = Lewis X antigen
  FUT4,5,9 = any of FUT4, FUT6(1-374), FUT9
Evidence (PubMed): 12107078, 1740457, 1716630, 1702034

Step 12: FUT2 transfers Fuc to LeX to form LeY
Equation: GDP-Fuc + LeX -> GDP + LeY
Takes place in: Golgi lumen
Catalysed by: FUT2 [Golgi membrane], galactoside 2-alpha-L-fucosyltransferase activity (EC 2.4.1.69)
Where:
  LeY = Lewis Y antigen
Evidence (PubMed): 7876235, 9219535
Follows, from another pathway: FUT1 transfers Fuc to Type 2 chains to form H antigen-RBC (in ABO blood group biosynthesis)

Members (13): B3GALT2, B3GALT4, B4GALNT2, F1MSJ4, FUT2, FUT4, FUT6, FUT7, FUT9, ST3GAL3, ST3GAL4, ST3GAL6, ST6GALNAC6